Organism: Arabidopsis thaliana
Source: MapMan bin assignment (Mercator4 X4, Ensembl Plants 39)

RNPS1 component (1):
SR45

UPF3 component (1):
- UPF3 (Smg-4/UPF3 family protein)

SRm160 component (1):
- AT2G29210 (splicing factor PWI domain-containing protein)

PYM component (1):
PYM

ACINUS component (1):
- AT4G39680 (SAP domain-containing protein)

PININ component (1):
AT1G15200

MapMan bin: RNA processing > RNA quality control Exon Junction complex (EJC) > peripheral components
Identifier: 16.3.2
Parent bin: RNA processing > RNA quality control Exon Junction complex (EJC)
Child terms with annotated genes: RNA processing > RNA quality control Exon Junction complex (EJC) > peripheral components > RNPS1 component (1); RNA processing > RNA quality control Exon Junction complex (EJC) > peripheral components > UPF3 component (1); RNA processing > RNA quality control Exon Junction complex (EJC) > peripheral components > SRm160 component (1); RNA processing > RNA quality control Exon Junction complex (EJC) > peripheral components > PYM component (1); RNA processing > RNA quality control Exon Junction complex (EJC) > peripheral components > ACINUS component (1); RNA processing > RNA quality control Exon Junction complex (EJC) > peripheral components > PININ component (1)
